RNA biosynthesis > transcriptional regulation > C2C2 transcription factor superfamily > transcription factor (YABBY)
Sequoiadendron giganteum, MapMan bin assignment (PLAZA 5.0)

Identifier: 15.5.1.4
Parent bin: RNA biosynthesis > transcriptional regulation > C2C2 transcription factor superfamily

Genes assigned to this bin (4):
SEGI_10231, SEGI_14550, SEGI_22233, SEGI_37224
